Subunit: ZG16B
Organism: Homo sapiens

Predicted complexes listed under this subunit:
RSC1A1, ZG16B [hu.MAP2]
CST4, AMY1C, MUC7, ZG16B [hu.MAP]
CST4, AMY1A, MUC7, ZG16B [hu.MAP]
CST4, AMY1B, MUC7, ZG16B [hu.MAP]
PIGR, ZG16B, MUC5B, BPIFA1, DMBT1 [hu.MAP3]